A KEGG organism pathway
Organism: Branchiostoma belcheri (Belcher's lancelet) (Eukaryotes > Animals > other Chordates > Cephalochordates)
Genes are placed on KEGG's reference pathway by orthology. The organism may not use every step.

Interactions and regulation (reference wiring, genes placed by orthology)
  Key: -> activation, -| inhibition, => induced expression, =| repressed expression, --- binding, -+- dissociation, ..> indirect effect, -/- lost interaction, ... state change.
  109475443 [ZNF143_76] --- 109468977 [HCFC1]
  109468977 [HCFC1] => 109476117 [MMACHC]
  109483888 [MMAB] -> Cob(II)alamin (binding/association)
  Cobamide coenzyme -> 109464454 [MUT]
  Cobamide coenzyme --- 109477569 [MMAA]
  109477569 [MMAA] --- 109464454 [MUT]
  Hydroxocobalamin/Cyanocobalamin/Methylcobalamin -> 109476117 [MMACHC] (binding/association)
  Cob(II)alamin --- 109478717 [MMADHC]
  Cob(II)alamin -> 109478717 [MMADHC] (binding/association)
  109478717 [MMADHC] ... Cob(II)alamin
  [Methionine synthase]-cob(II)alamin -> 109475814 [MTRR] (binding/association)

Genes
  109471155: 5-methyltetrahydrofolate--homocysteine methyltransferase [K00548; EC 2.1.1.13]
  109475814: methionine synthase reductase [K00597; EC 1.16.1.8]
  109483888: cob(I)alamin adenosyltransferase [K00798; EC 2.5.1.17]
  109464454: methylmalonyl-CoA mutase [K01847; EC 5.4.99.2]
  109487966: ATP-binding cassette sub-family D member 4-like [K05678; EC 7.6.2.8]
  109477569: GTPase [K07588; EC 3.6.5.-]
  109486343: peroxiredoxin 1 [K13279; EC 1.11.1.24]
  109475788: probable lysosomal cobalamin transporter [K14617]
  109475794: probable lysosomal cobalamin transporter [K14617]
  109476117: cyanocobalamin reductase (cyanide-eliminating) / alkylcobalamin dealkylase [K14618; EC 1.16.1.6, 2.5.1.151]
  109468977: host cell factor-like [K14966]
  109475443: zinc finger protein 143/76 [K20828]
  109478717: cobalamin trafficking protein CblD [K26006]

Name of this pathway: Cobalamin transport and metabolism - Branchiostoma belcheri (Belcher's lancelet)
KEGG pathway bbel04980
Class: Organismal Systems > Digestive system
